# Protein biosynthesis > ribosome biogenesis > small ribosomal subunit (SSU) > SSU proteome > component RPS26

Organism: Triticum turgidum
Source: MapMan bin assignment (PLAZA 5.0)

Genes assigned to this bin (3):
- TRITD3Bv1G194840
- TRITD5Av1G229470
- TRITD5Bv1G229040

Identifier: 17.1.3.1.27
Parent bin: Protein biosynthesis > ribosome biogenesis > small ribosomal subunit (SSU) > SSU proteome
